Pyrimidine salvage in Lactococcus lactis sub lactis Il1403

Genome GCF_000006865.1 (Bacilli); 9 of 11 orthologous groups present.

- Cdd, Cytidine deaminase (COG0295; EC 3.5.4.5): L_RS07525 (WP_003130469.1, 130 aa)
- Upp, Uracil phosphoribosyltransferase (COG0035; EC 2.4.2.9): L_RS10030 (WP_004254935.1, 211 aa)
- PyrR, Uracil phosphoribosyltransferase (COG2065; EC 2.4.2.9): L_RS08365 (WP_010906054.1, 173 aa)
- Udk, Uridine kinase (COG0572; EC 2.7.1.48): L_RS08655 (WP_010906081.1, 206 aa)
- DeoA, Thymidine phosphorylase (COG0213; EC 2.4.2.4): L_RS07540 (WP_010905974.1, 430 aa)
- NrdB, Ribonucleotide reductase beta subunit (COG0208; EC 1.17.4.1): L_RS05110 (WP_003130966.1, 325 aa)
- NrdA, Ribonucleotide reductase alpha subunit (COG0209; EC 1.17.4.1): L_RS05115 (WP_003130967.1, 722 aa)
- Tdk, Thymidine kinase (COG1435; EC 2.7.1.21): L_RS03195 (WP_003129492.1, 189 aa)
- Udp, Uridine phosphorylase (COG2820; EC 2.4.2.3): L_RS04420 (WP_003132595.1, 238 aa)
Not found in this genome: SsnA (COG0402), URH1 (COG1957)
